Pef1
Organism: Mus musculus (translated from human by orthology)
Modification: phosphorylation
Evidence: text mining, prediction, high-throughput screens or automatic expansion of pathway diagrams; not curated as such by hand; the effect may be indirect
Protein name: Peflin

Proteins and sites reported downstream:
- Cdk1: Tyr15 [REACH; PMID 33445784]